Protein lipoylation via endogenous pathway in Nitrosomonas stercoris

Class: Protein modification. Proteins placed by automatic annotation (unreviewed entries).

Sub-pathway: protein N(6)-(lipoyl)lysine from octanoyl-[acyl-carrier-protein]
Step 1 of 2: lipoyl(octanoyl) transferase (EC 2.3.1.181). Genes: lipB (Nstercoris_01692, A0A4Y1YMS2)
  octanoyl-[ACP] + L-lysyl-[protein] = N(6)-octanoyl-L-lysyl-[protein] + holo-[ACP] + H(+) [RHEA:17665]
Step 2 of 2: lipoyl synthase (EC 2.8.1.8). Genes: lipA (Nstercoris_01691, A0A4Y1YSM2)
  [[Fe-S] cluster scaffold protein carrying a second [4Fe-4S](2+) cluster] + N(6)-octanoyl-L-lysyl-[protein] + 2 oxidized [2Fe-2S]-[ferredoxin] + 2 S-adenosyl-L-methionine + 4 H(+) = [[Fe-S] cluster scaffold protein] + N(6)-[(R)-dihydrolipoyl]-L-lysyl-[protein] + 4 Fe(3+) + 2 hydrogen sulfide + 2 5'-deoxyadenosine + 2 L-methionine + 2 reduced [2Fe-2S]-[ferredoxin] [RHEA:16585]
